Organism: Bacillus methanolicus MGA3. Proteins placed by automatic annotation (unreviewed entries).

Sub-pathway: iminoaspartate from L-aspartate (oxidase route)
Step 1 of 1: L-aspartate oxidase (EC 1.4.3.16). Genes: nadB (BMMGA3_12455, I3ECX7)
  L-aspartate + O2 = iminosuccinate + H2O2 [RHEA:25876]

Sub-pathway: nicotinate D-ribonucleotide from nicotinate
Step 1 of 1: nicotinate phosphoribosyltransferase (EC 6.3.4.21). Genes: pncB (BMMGA3_01830, I3E3L9)
  5-phospho-alpha-D-ribose 1-diphosphate + nicotinate + ATP + H2O = nicotinate beta-D-ribonucleotide + ADP + phosphate + diphosphate [RHEA:36163]

Sub-pathway: quinolinate from iminoaspartate
Step 1 of 1: quinolinate synthase (EC 2.5.1.72). Genes: nadA (BMMGA3_12445, I3ECX9)
  iminosuccinate + dihydroxyacetone phosphate = quinolinate + phosphate + 2 H2O + H(+) [RHEA:25888]

Sub-pathway: nicotinate D-ribonucleotide from quinolinate
Step 1 of 1: nicotinate-nucleotide diphosphorylase (carboxylating) (EC 2.4.2.19). Genes: nadC (BMMGA3_12450, I3ECX8)
  nicotinate beta-D-ribonucleotide + CO2 + diphosphate = quinolinate + 5-phospho-alpha-D-ribose 1-diphosphate + 2 H(+) [RHEA:12733]

Sub-pathway: deamido-NAD(+) from nicotinate D-ribonucleotide
Step 1 of 1: nicotinate-nucleotide adenylyltransferase (EC 2.7.7.18). Genes: nadD (BMMGA3_12120, I3EAQ8)
  nicotinate beta-D-ribonucleotide + ATP + H(+) = deamido-NAD(+) + diphosphate [RHEA:22860]

Sub-pathway: NAD(+) from deamido-NAD(+) (ammonia route)
Step 1 of 1: NAD(+) synthase (EC 6.3.1.5). Genes: nadE (BMMGA3_14565, I3DUC2)
  deamido-NAD(+) + NH4(+) + ATP = AMP + diphosphate + NAD(+) + H(+) [RHEA:21188]

Pathway: NAD(+) biosynthesis (cofactor biosynthesis) in Bacillus methanolicus MGA3.
